Organism: Segatella copri. Proteins placed by automatic annotation (unreviewed entries).

Sub-pathway: acetyl-CoA from acetate
Step 1 of 2: acetate kinase (EC 2.7.2.1). Genes: ackA (F7D20_00745, A0A6A7W7U7)
  acetate + ATP = acetyl phosphate + ADP [RHEA:11352]

Pathway: acetyl-CoA biosynthesis (metabolic intermediate biosynthesis) in Segatella copri.
